EMBL GEMs Thermotalea metallivorans B2 1: Pentose phosphate pathway
Organism: Thermotalea metallivorans B2 1
8 reactions and 7 genes.
The model file names no subsystems; reactions are grouped by the subsystem or pathway that their identifiers have in BiGG, VMH, KEGG or MetaCyc, so a group may be only a fragment of its pathway.

1. Glucose 6 phosphate isomerase (G6PI), EC 5.3.1.9
   D-Glucose 6-phosphate ⇌ Beta D glucose 6 phosphate  (cytosol)
   Genes: WP_068557651.1

2. Ribose-5-phosphate isomerase (RPI), EC 5.3.1.6
   Alpha-D-Ribose 5-phosphate ⇌ D-Ribulose 5-phosphate  (cytosol)
   Genes: WP_068555738.1

3. Ribulose 5-phosphate 3-epimerase (RPE), EC 5.1.3.1
   D-Ribulose 5-phosphate ⇌ D-Xylulose 5-phosphate  (cytosol)
   Genes: WP_068556048.1

4. Transketolase (TKT1), EC 2.2.1.1
   Alpha-D-Ribose 5-phosphate + D-Xylulose 5-phosphate ⇌ Glyceraldehyde 3-phosphate + Sedoheptulose 7-phosphate  (cytosol)
   Genes: WP_068557135.1 and WP_068557169.1

5. Transaldolase (TALA), EC 2.2.1.2
   Glyceraldehyde 3-phosphate + Sedoheptulose 7-phosphate ⇌ D-Erythrose 4-phosphate + D-Fructose 6-phosphate  (cytosol)
   Genes: WP_068555714.1

6. Transketolase (TKT2), EC 2.2.1.1
   D-Erythrose 4-phosphate + D-Xylulose 5-phosphate ⇌ D-Fructose 6-phosphate + Glyceraldehyde 3-phosphate  (cytosol)
   Genes: WP_068557135.1 and WP_068557169.1

7. Phosphofructokinase (s7p) (PFK_3), EC 2.7.1.11
   ATP + Sedoheptulose 7-phosphate → ADP + H+ + Sedoheptulose 1,7-bisphosphate  (cytosol)
   Genes: WP_068556616.1

8. Sedoheptulose-bisphosphatase (SBP), EC 3.1.3.37
   H2O + Sedoheptulose 1,7-bisphosphate → Phosphate + Sedoheptulose 7-phosphate  (cytosol)

Genes: WP_068557651.1, WP_068556616.1, WP_068556048.1, WP_068555738.1, WP_068555714.1, WP_068557135.1, WP_068557169.1